FAD biosynthesis in Pseudoalteromonas peptidolytica F12-50-A1

Class: Cofactor biosynthesis. Proteins placed by automatic annotation (unreviewed entries).

Sub-pathway: FAD from FMN
Step 1 of 1: FAD synthase (EC 2.7.7.2); riboflavin kinase (EC 2.7.1.26). Genes: ribF (PPEP_a0667, A0A8I0MTT5)
  FMN + ATP + H(+) = FAD + diphosphate [RHEA:17237]
  riboflavin + ATP = FMN + ADP + H(+) [RHEA:14357]
